UDP-alpha-D-xylose biosynthesis in Flavobacterium urocaniciphilum

Class: Nucleotide-sugar biosynthesis. Proteins placed by automatic annotation (unreviewed entries).

Other members. Genes: SAMN05444005_103107 (A0A1H9BMT2)
